Organism: Lapillicoccus jejuensis. Proteins placed by automatic annotation (unreviewed entries).

Other members. Genes: FB458_0217 (A0A542DW74)

Pathway: L-phenylalanine degradation (amino-acid degradation) in Lapillicoccus jejuensis.
